Folate Metabolism in Arthrobacter subterraneus NP 1H
Subsystem of EMBL GEMs Arthrobacter subterraneus NP 1H, a genome-scale metabolic model of Arthrobacter subterraneus NP 1H. It holds 14 reactions and 17 genes.
The model file names no subsystems; reactions are grouped by the subsystem or pathway that their identifiers have in BiGG, VMH, KEGG or MetaCyc, so a group may be only a fragment of its pathway.

1. Glycolaldehyde dehydrogenase, EC 1.2.1.21
   Glycolaldehyde + H2O + Nicotinamide adenine dinucleotide → Glycolate + 2 H+ + Nicotinamide adenine dinucleotide - reduced  (cytosol)
   Genes: WP_090586520.1

2. 2-amino-4-hydroxy-6-hydroxymethyldihydropteridine diphosphokinase
   ATP + 2 Amino 4 hydroxy 6 hydroxymethyl 7 8 dihydropteridine → AMP + H+ + 2 Amino 4 hydroxy 6 hydroxymethyl 7 8 dihydropteridine diphosphate  (cytosol)
   Genes: WP_035778151.1

3. Dihydropteroate synthase, EC 2.5.1.15
   4-Aminobenzoate + 2 Amino 4 hydroxy 6 hydroxymethyl 7 8 dihydropteridine diphosphate → Dihydropteroate + Diphosphate  (cytosol)
   Genes: WP_090584469.1 or WP_090586239.1

4. Dihydrofolate reductase
   7,8-Dihydrofolate + Nicotinamide adenine dinucleotide phosphate ⇌ Nicotinamide adenine dinucleotide phosphate - reduced + Folate  (cytosol)

5. Folate reductase, EC 1.5.1.3
   Nicotinamide adenine dinucleotide phosphate - reduced + Folate → 7,8-Dihydrofolate + Nicotinamide adenine dinucleotide phosphate  (cytosol)
   Genes: WP_090584243.1

6. Aminomethyltransferase, EC 2.1.2.10
   5-Formyltetrahydrofolate + H+ → H2O + 5,10-Methenyltetrahydrofolate  (cytosol)
   Genes: WP_090587404.1 or WP_090587729.1

7. Methenyltetrahydrofolate cyclohydrolase, EC 3.5.4.9
   H2O + 5,10-Methenyltetrahydrofolate ⇌ 10-Formyltetrahydrofolate + H+  (cytosol)
   Genes: WP_090586045.1 or WP_090587420.1 or WP_090587471.1

8. Formyltetrahydrofolate deformylase, EC 3.5.1.10
   10-Formyltetrahydrofolate + H2O → Formate + H+ + 5,6,7,8-Tetrahydrofolate  (cytosol)
   Genes: WP_090585761.1 or WP_090587475.1 or WP_090587739.1

9. Glycine Cleavage System, EC 2.1.2.10
   Glycine + Nicotinamide adenine dinucleotide + 5,6,7,8-Tetrahydrofolate → CO2 + 5,10-Methylenetetrahydrofolate + Nicotinamide adenine dinucleotide - reduced + Ammonium  (cytosol)
   Genes: WP_090588092.1

10. Methylenetetrahydrofolate dehydrogenase (NADP), EC 1.5.1.5
   5,10-Methylenetetrahydrofolate + Nicotinamide adenine dinucleotide phosphate ⇌ 5,10-Methenyltetrahydrofolate + Nicotinamide adenine dinucleotide phosphate - reduced  (cytosol)
   Genes: WP_090587471.1

11. Tetrahydrofolate aminomethyltransferase, EC 2.1.2.10
   H2O + 5,10-Methenyltetrahydrofolate → 5-Formyltetrahydrofolate + H+  (cytosol)

12. 5 formethyltetrahydrofolate cyclo ligase, EC 6.3.3.2
   5-Formyltetrahydrofolate + ATP → ADP + 5,10-Methenyltetrahydrofolate + Phosphate  (cytosol)
   Genes: WP_090584166.1

13. Methylenetetrahydrofolate dehydrogenase  NAD, EC 1.5.1.15
   5,10-Methylenetetrahydrofolate + Nicotinamide adenine dinucleotide → 5,10-Methenyltetrahydrofolate + Nicotinamide adenine dinucleotide - reduced  (cytosol)
   Genes: WP_090587471.1 or WP_090588028.1

14. 5 10 methylenetetrahydrofolatereductase  NADPH, EC 1.5.1.20
   2 H+ + 5,10-Methylenetetrahydrofolate + Nicotinamide adenine dinucleotide phosphate - reduced → 5-Methyltetrahydrofolate + Nicotinamide adenine dinucleotide phosphate  (cytosol)
   Genes: WP_090584529.1